MapMan bin: RNA processing > pre-mRNA splicing > spliceosome-associated non-snRNP MOS4-associated complex (MAC) > core components > component MOS4
Species: Avicennia marina
Database: MapMan bin assignment (PLAZA 5.0)
Identifier: 16.2.5.1.1
Parent bin: RNA processing > pre-mRNA splicing > spliceosome-associated non-snRNP MOS4-associated complex (MAC) > core components

Genes assigned to this bin (1):
- MSTRG.22939
